Histidine biosynthesis in Aminobacterium colombiense DSM 12261

Genome GCF_000025885.1 (Synergistota); 10 of 11 orthologous groups present.

- PrsA, Phosphoribosylpyrophosphate synthetase (COG0462; EC 2.7.6.1): AMICO_RS03760 (WP_013048145.1, 322 aa)
  D-ribose 5-phosphate + ATP = 5-phospho-alpha-D-ribose 1-diphosphate + AMP + H(+)
- HisG, ATP phosphoribosyltransferase (COG0040; EC 2.4.2.17): AMICO_RS03425 (WP_013048083.1, 216 aa)
  1-(5-phospho-beta-D-ribosyl)-ATP + diphosphate = 5-phospho-alpha-D-ribose 1-diphosphate + ATP
- HisI2, Phosphoribosyl-ATP pyrophosphohydrolase (COG0140; EC 3.6.1.31): AMICO_RS03400 (WP_013048078.1, 206 aa)
  1-(5-phospho-beta-D-ribosyl)-ATP + H2O = 1-(5-phospho-beta-D-ribosyl)-5'-AMP + diphosphate + H(+)
- HisI1, Phosphoribosyl-AMP cyclohydrolase (COG0139; EC 3.5.4.19): AMICO_RS03400 (WP_013048078.1, 206 aa)
  1-(5-phospho-beta-D-ribosyl)-5'-AMP + H2O = 1-(5-phospho-beta-D-ribosyl)-5-[(5-phospho-beta-D-ribosylamino)methylideneamino]imidazole-4-carboxamide
- HisA, Phosphoribosylformimino-5-aminoimidazole carboxamide ribonucleotide (ProFAR) isomerase (COG0106; EC 5.3.1.16): AMICO_RS03410 (WP_013048080.1, 239 aa)
  1-(5-phospho-beta-D-ribosyl)-5-[(5-phospho-beta-D-ribosylamino)methylideneamino]imidazole-4-carboxamide = 5-[(5-phospho-1-deoxy-D-ribulos-1-ylimino)methylamino]-1-(5-phospho-beta-D-ribosyl)imidazole-4-carboxamide
- HisF, Imidazole glycerol-phosphate, synthase subunit (COG0107; EC 4.3.2.10): AMICO_RS03405 (WP_013048079.1, 254 aa)
  5-[(5-phospho-1-deoxy-D-ribulos-1-ylimino)methylamino]-1-(5-phospho-beta-D-ribosyl)imidazole-4-carboxamide + L-glutamine = D-erythro-1-(imidazol-4-yl)glycerol 3-phosphate + 5-amino-1-(5-phospho-beta-D-ribosyl)imidazole-4-carboxamide + L-glutamate + H(+)
- HisH, Imidazole glycerol-phosphate synthase, glutamine amidotransferase subunit (COG0118; EC 4.3.2.10): AMICO_RS03415 (WP_013048081.1, 204 aa)
  5-[(5-phospho-1-deoxy-D-ribulos-1-ylimino)methylamino]-1-(5-phospho-beta-D-ribosyl)imidazole-4-carboxamide + L-glutamine = D-erythro-1-(imidazol-4-yl)glycerol 3-phosphate + 5-amino-1-(5-phospho-beta-D-ribosyl)imidazole-4-carboxamide + L-glutamate + H(+)
- HisB2, Imidazole glycerol-phosphate dehydratase (COG0131; EC 4.2.1.19): AMICO_RS03420 (WP_013048082.1, 189 aa)
  D-erythro-1-(imidazol-4-yl)glycerol 3-phosphate = 3-(imidazol-4-yl)-2-oxopropyl phosphate + H2O
- HisB1/GmhB, Histidinol phosphatase, HAD superfamily (COG0241; EC 3.1.3.15): AMICO_RS06925 (WP_013048737.1, 192 aa)
  L-histidinol phosphate + H2O = L-histidinol + phosphate
- HisD, Histidinol dehydrogenase (COG0141; EC 1.1.1.23): AMICO_RS03435 (WP_041459326.1, 418 aa)
  L-histidinol + 2 NAD(+) + H2O = L-histidine + 2 NADH + 3 H(+)
Not found in this genome: HIS2 (COG1387)
